Peptidoglycan biosynthesis I

Organism: Oryza australiensis
Source: Plant Reactome R-OAU-1119436

Inferred computationally, by protein orthology, from the curated rice pathway; names of forms and residue numbers follow that pathway's proteins.

Part of: Carbohydrate metabolism

Steps, following the curated links (steps without a link are placed after those that make their inputs):

(1) UDP-N-acetylmuramoylalanine--D-glutamate ligase
UDP-N-acetylmuramoyl-L-alanine + D-Glu + ATP → UDP-N-acetylmuramoyl-L-alanyl-D-glutamate + Pi + ADP
Takes place in: cytosol
Catalysed by: Homologues of Mur ligase family protein (LOC_OS10G40130.1), UDP-N-acetylmuramoylalanine-D-glutamate ligase activity (EC 6.3.2.9)
Where:
  D-Glu = D-glutamic acid
  UDP-N-acetylmuramoyl-L-alanyl-D-glutamate = UDP-N-acetylmuramoyl-L-alanyl-D-glutamic acid
  Homologues of Mur ligase family protein (LOC_OS10G40130.1) = any of AuLcomp43451_c0_seq1, AuLcomp43449_c0_seq1
Next: step 2

(2) UDP-N-acetylmuramoylalanyl-D-glutamate--2,6-diaminopimelate ligase
UDP-N-acetylmuramoyl-L-alanyl-D-glutamate + meso-diaminopimelate + ATP → UDP-N-acetylmuramoyl-L-alanyl-D-glutamyl-meso-2,6-diaminoheptanedioate + Pi + ADP
Takes place in: cytosol
Catalysed by: Homologues of Mur ligase family protein (LOC_OS10G40130.1), UDP-N-acetylmuramoylalanine-D-glutamate ligase activity (EC 6.3.2.9)
Where:
  meso-diaminopimelate = meso-2,6-diaminopimelic acid
  UDP-N-acetylmuramoyl-L-alanyl-D-glutamyl-meso-2,6-diaminoheptanedioate = UDP-N-acetylmuramoyl-L-alanyl-D-gamma-glutamyl-meso-2,6-diaminoheptanedioic acid
Next: step 4

(3) D-alanine--D-alanine ligase
2 D-Ala [cytosol] + ATP [cytosol] → D-alanyl-D-alanine [cytoplasm] + Pi [cytosol] + ADP [cytosol]
Catalysed by: D-alanine--D-alanine ligase [cytosol], D-alanine-D-alanine ligase activity (EC 6.3.2.4)
Where:
  D-Ala = D-alanine
  D-alanine--D-alanine ligase = any of Homologues of phosphoribosylaminoimidazole carboxylase (LOC_OS01G10280.1), Homologues of D-alanine--D-alanine ligase family (LOC_OS07G49110.1)
  Homologues of phosphoribosylaminoimidazole carboxylase (LOC_OS01G10280.1) = any of AuLcomp21980_c0_seq1, AuLcomp21980_c0_seq2
  Homologues of D-alanine--D-alanine ligase family (LOC_OS07G49110.1) = any of AuLcomp3925_c0_seq1, AuLcomp3926_c0_seq1
Next: step 4

(4) UDP-N-acetylmuramoylalanyl-D-glutamyl-2,6-diaminopimelate--D-alanyl- D-alanine ligase
UDP-N-acetylmuramoyl-L-alanyl-D-glutamyl-meso-2,6-diaminoheptanedioate [cytosol] + D-alanyl-D-alanine [cytoplasm] + ATP [cytosol] → a UDP-N-acetylmuramoyl-pentapeptide [cytosol] + Pi [cytosol] + ADP [cytosol]
Catalysed by: Homologues of Mur ligase family protein (LOC_OS10G40130.1) [cytosol], UDP-N-acetylmuramoylalanine-D-glutamate ligase activity (EC 6.3.2.9)

(5) UDP-N-acetylglucosamine 1-carboxyvinyltransferase
UDP-GlcNAc + PEP → UDP-GlcNAc-enolpyruvate + Pi
Takes place in: cytosol
Catalysed by: Homologues of UDP-N-acetylglucosamine transferase subunit ALG14 (LOC_OS03G30934.1), UDP-N-acetylglucosamine 1-carboxyvinyltransferase activity (EC 2.5.1.7)
Where:
  UDP-GlcNAc = UDP-N-acetyl-alpha-D-glucosamine(2-)
  PEP = phosphonatoenolpyruvate
  UDP-GlcNAc-enolpyruvate = UDP-N-acetyl-3-O-(1-carboxyvinyl)-D-glucosamine
  Homologues of UDP-N-acetylglucosamine transferase subunit ALG14 (LOC_OS03G30934.1) = any of AuLcomp57005_c0_seq1, AuLcomp57044_c0_seq1, AuLcomp57044_c0_seq2

Participating genes (9): AuLcomp21980_c0_seq1, AuLcomp21980_c0_seq2, AuLcomp3925_c0_seq1, AuLcomp3926_c0_seq1, AuLcomp43449_c0_seq1, AuLcomp43451_c0_seq1, AuLcomp57005_c0_seq1, AuLcomp57044_c0_seq1, AuLcomp57044_c0_seq2